Glycosaminoglycan biosynthesis - keratan sulfate - Ochotona curzoniae (black-lipped pika)
KEGG pathway ocz00533
Organism: Ochotona curzoniae (black-lipped pika) (Eukaryotes > Animals > Mammals > Lagomorpha)
Projected from a reference pathway through KEGG orthologs, so not all of it need apply to this organism.
Class: Metabolism > Glycan biosynthesis and metabolism

[Genes]
* FUT8 (121153031): glycoprotein 6-alpha-L-fucosyltransferase [K00717; EC 2.4.1.68]
* B3GNT2 (121165005): N-acetyllactosaminide beta-1,3-N-acetylglucosaminyltransferase [K00741; EC 2.4.1.149]
* ST3GAL1 (121155847): beta-galactoside alpha-2,3-sialyltransferase (sialyltransferase 4A) [K00780; EC 2.4.3.2, 2.4.3.4]
* ST3GAL3 (121152317): N-acetyllactosaminide alpha-2,3-sialyltransferase (sialyltransferase 6) [K00781; EC 2.4.3.6]
* CHST1 (121156550): keratan sulfate 6-sulfotransferase 1 [K01022; EC 2.8.2.21]
* ST3GAL2 (121157926): beta-galactoside alpha-2,3-sialyltransferase (sialyltransferase 4B) [K03368; EC 2.4.3.2, 2.4.3.4]
* CHST2 (121152622): carbohydrate 6-sulfotransferase 2 [K04745; EC 2.8.2.-]
* 121167674: carbohydrate 6-sulfotransferase 2 [K04745; EC 2.8.2.-]
* CHST4 (121157784): carbohydrate 6-sulfotransferase 4 [K04746; EC 2.8.2.-]
* B4GALT1 (121145008): (RefSeq) beta-1,4-galactosyltransferase 1 isoform X1 [K07966; EC 2.4.1.22, 2.4.1.90, 2.4.1.38, 2.4.1.-]
* B4GALT2 (121152321): beta-1,4-galactosyltransferase 2 [K07967; EC 2.4.1.22, 2.4.1.90, 2.4.1.38, 2.4.1.-]
* B4GALT3 (121171507): beta-1,4-galactosyltransferase 3 [K07968; EC 2.4.1.90, 2.4.1.38, 2.4.1.-]
* B4GALT4 (121159217): beta-1,4-galactosyltransferase 4 [K07969; EC 2.4.1.90, 2.4.1.275, 2.4.1.-]
* B3GNT7 (121151202): beta-1,3-N-acetylglucosaminyltransferase 7 [K09664; EC 2.4.1.-]
* 121157700: carbohydrate 6-sulfotransferase 6 [K09671; EC 2.8.2.-]
